Organism: Limosilactobacillus ingluviei. Proteins placed by automatic annotation (unreviewed entries).

Sub-pathway: S-adenosyl-L-methionine from L-methionine
Step 1 of 1: methionine adenosyltransferase (EC 2.5.1.6). Genes: metK (IV41_GL001930, A0A0R2GXJ4)
  L-methionine + ATP + H2O = S-adenosyl-L-methionine + phosphate + diphosphate [RHEA:21080]

Pathway: S-adenosyl-L-methionine biosynthesis (amino-acid biosynthesis) in Limosilactobacillus ingluviei.
